glycolysis I (from glucose 6-phosphate)

Organism: Mimulus guttatus
Source: MguttatusCyc enzyme list, placed on PMN pathways by enzyme name (computationally predicted pathway/genome database)

Reactions in order:
1. an [HPr protein]-Nπ-phospho-L-histidine [in] + D-glucopyranose [out] => D-glucopyranose 6-phosphate [in] + an [HPr]-L-histidine [in] (EC 2.7.1.199; TRANS-RXN-157; location: inner membrane (sensu Gram-negative Bacteria))
   no enzyme is linked to this step in the database
2. α-D-glucose 6-phosphate <=> β-D-fructofuranose 6-phosphate (EC 5.3.1.9; PGLUCISOM-RXN)
   enzyme: glucose-6-phosphate isomerase, encoded by Migut.N02863, Migut.C00716
3. ATP + β-D-fructofuranose 6-phosphate => H+ + ADP + β-D-fructofuranose 1,6-bisphosphate (EC 2.7.1.11; 6PFRUCTPHOS-RXN)
   enzyme: 6-phosphofructokinase, encoded by Migut.C00751, Migut.K00561, Migut.K00774, Migut.A00175, Migut.E01545, Migut.M01468, Migut.H02313, Migut.H00007, Migut.F00525
4. β-D-fructofuranose 1,6-bisphosphate <=> glycerone phosphate + D-glyceraldehyde 3-phosphate (EC 4.1.2.13; F16ALDOLASE-RXN)
   enzyme: fructose-bisphosphate aldolase, encoded by Migut.L01014, Migut.L01757, Migut.B00177, Migut.E00387, Migut.M01618, Migut.H02479
5. glycerone phosphate <=> D-glyceraldehyde 3-phosphate (EC 5.3.1.1; TRIOSEPISOMERIZATION-RXN)
   enzyme: triose-phosphate isomerase, encoded by Migut.B00166, Migut.N00912, Migut.F00786
6. D-glyceraldehyde 3-phosphate + phosphate + NAD+ <=> H+ + 3-phospho-D-glyceroyl phosphate + NADH (EC 1.2.1.12; GAPOXNPHOSPHN-RXN)
   enzyme: glyceraldehyde-3-phosphate dehydrogenase, encoded by Migut.C00371, Migut.K01438, Migut.I00488, Migut.K00690, Migut.E00836, Migut.E00683, Migut.M01518, Migut.E00237, Migut.H00064, Migut.H01664, Migut.C00372
   follows step 4
7. 3-phospho-D-glyceroyl phosphate + ADP <=> 3-phospho-D-glycerate + ATP (EC 2.7.2.3; PHOSGLYPHOS-RXN)
   enzyme: phosphoglycerate kinase, encoded by Migut.J00502, Migut.H01669, Migut.H01668
8. 3-phospho-D-glycerate <=> 2-phospho-D-glycerate (EC 5.4.2.11; RXN-15513)
   enzyme: phosphoglycerate mutase, encoded by Migut.B00016, Migut.O00462, Migut.H02379, Migut.F01457
9. 2-phospho-D-glycerate <=> phosphoenolpyruvate + H2O (EC 4.2.1.11; 2PGADEHYDRAT-RXN)
   enzyme: enolase, encoded by Migut.I00359, Migut.J00994, Migut.D02142
10. H+ + phosphoenolpyruvate + ADP => pyruvate + ATP (EC 2.7.1.40; PEPDEPHOS-RXN)
   enzyme: pyruvate kinase, encoded by Migut.L00228, Migut.L00614, Migut.L01742, Migut.B00475, Migut.E00918, Migut.E00917, Migut.J00493, Migut.N00533, Migut.N00225, Migut.G00393, Migut.G00405, Migut.F01062, Migut.F00920, Migut.F00232, Migut.F00257

Alternative and reverse reactions (not steps of the forward route):
- reverse (gluconeogenic) reaction: β-D-fructofuranose 1,6-bisphosphate + H2O => β-D-fructofuranose 6-phosphate + phosphate (EC 3.1.3.11; F16BDEPHOS-RXN; location: periplasm (sensu Gram-negative Bacteria), cytosol)
   enzyme: fructose-1,6-bisphosphatase, encoded by Migut.C01001, Migut.B01063, Migut.J00244, Migut.N01099, Migut.J00245
- reverse (gluconeogenic) reaction: H2O + pyruvate + ATP <=> 2 H+ + phosphate + phosphoenolpyruvate + AMP (EC 2.7.9.2; PEPSYNTH-RXN)
   no enzyme is linked to this step in the database
- alternative to step 8: 3-phospho-D-glycerate <=> 2-phospho-D-glycerate (EC 5.4.2.12; 3PGAREARR-RXN)
   enzyme: 2,3-bisphosphoglycerate-independent phosphoglycerate mutase, encoded by Migut.K00870, Migut.H01273

Genes (63): Migut.C01001, Migut.B01063, Migut.J00244, Migut.N01099, Migut.J00245, Migut.N02863, Migut.C00716, Migut.C00751, Migut.K00561, Migut.K00774, Migut.A00175, Migut.E01545, Migut.M01468, Migut.H02313, Migut.H00007, Migut.F00525, Migut.L01014, Migut.L01757, Migut.B00177, Migut.E00387, Migut.M01618, Migut.H02479, Migut.B00166, Migut.N00912, Migut.F00786, Migut.C00371, Migut.K01438, Migut.I00488, Migut.K00690, Migut.E00836, Migut.E00683, Migut.M01518, Migut.E00237, Migut.H00064, Migut.H01664, Migut.C00372, Migut.J00502, Migut.H01669, Migut.H01668, Migut.B00016, Migut.O00462, Migut.H02379, Migut.F01457, Migut.K00870, Migut.H01273, Migut.I00359, Migut.J00994, Migut.D02142, Migut.L00228, Migut.L00614, Migut.L01742, Migut.B00475, Migut.E00918, Migut.E00917, Migut.J00493, Migut.N00533, Migut.N00225, Migut.G00393, Migut.G00405, Migut.F01062, Migut.F00920, Migut.F00232, Migut.F00257

Identifier: GLYCOLYSIS
Synonyms: Embden-Meyerhof pathway; Embden-Meyerhof-Parnas pathway; EMP pathway; glycolysis (plastidic)
Pathway class: Glycolysis
Linked pathways: pyruvate -> pyruvate decarboxylation to acetyl CoA -> Amino Acid Biosynthesis; 3-phospho-D-glycerate -> L-serine biosynthesis I; β-D-fructofuranose 6-phosphate -> D-allose degradation -> D-mannose degradation -> D-sorbitol degradation II
Evidence in the reference record: experimental

Summary (from the reference record of this pathway):
General Information: The glycolysis pathway represented here is also known as the 'Embden-Meyerhof-Parnas pathway'. First identified in yeast cells and mammalian tissue, it is now also seen as the 'central' metabolic pathway in plants, and can be found, if at least in part, in all organisms. Glycolysis has evolved as a catabolic anaerobic pathway that fulfills two essential functions: i) it oxidizes hexoses to generate ATP, reductants and pyruvate, and ii) it is an amphibolic pathway (pathway that involves both catabolism and anabolism) because it can reversibly produce hexoses from various low-molecular weight molecules. The ultimate purpose of the pathway is to convert carbon in its reduced form in storage carbohydrates (e.g. glycogen, starch and simpler carbohydrates such as sucrose, D-glucose and D-galactose). In plants, glycolysis is the predominant pathway fueling respiration (see TCA cycle II (plants and fungi)) because, unlike animal mitochondria, plant mitochondria rarely respire fatty acids. In plants, this pathway occurs in two different subcellular locations: the cytosol and plastids, which are the sites of sucrose degradation III (sucrose invertase) and starch degradation I, respectively. Whereas the plastidic glycolysis pathway (this pathway) is identical to the conventional microbial glycolysis, the cytosolic pathway (see glycolysis IV (plant cytosol)) is slightly modified. These pathways can interact with one another though the action of highly selective transporters present in the inner plastid envelope. In chloroplasts in the dark, as well as in plastids of non-photosynthetic tissues, the primary function of glycolysis I (from glucose 6-phosphate) is the degradation of starch to generate carbon skeletons, reductants and ATP for anabolic pathways such as that of fatty acid biosynthesis initiation I via pyruvate decarboxylation to acetyl CoA. In the cytosol, the same products are generated from the degradation of sucrose via glycolysis IV (plant cytosol). In developing oil seeds, phosphoenoylpyruvate derived from glycolysis IV (plant cytosol) is transported from the cytosol to plastids, where it is further converted to pyruvate then acetyl-CoA to fuel fatty acid and oil biosynthesis[PMID 17892448, 17557808]. The pathway starts with β-D-glucose 6-phosphate, which is made available from a variety of sources (in the plant plastids, it results from starch degradation I). The first committed step of glycolysis is the reversible conversion of β-D-glucose 6-phosphate into β-D-fructofuranose 6-phosphate by an hexose phosphate isomerase, which changes the pyranose configuration of glucose into the furanose configuration of fructose. The second step is catalyzed by a phosphofructokinase in the presence of ATP; this step is irreversible (in the cytosol of plants, see sucrose degradation III (sucrose invertase), an alternative enzyme uses diphosphate instead of ATP). The third step is catalyzed by an aldolase which cleaves fructose 1,6-bisphosphate into interconvertable (they are keto-enol tautomers) two three-carbon fragments: D-glyceraldehyde 3-phosphate and dihydroxyacetone phosphate. The interconversion of these tautomers is facilitated by a triose phosphate isomerase. The following reaction, which adds one phosphate residue to D-glyceraldehyde 3-phosphate to form 1,3-bisphospho-D-glycerate, is freely reversible and requires NAD+ and phosphate. The next step releases one molecule of ATP during the conversion of 1,3-bisphospho-D-glycerate into 3-phospho-D-glycerate by a Mg2+-dependent glyceraldehyde-3-phosphate kinase. The next step requires little energy change and leads to the reversible transfer of a phosphate group from the 3- to the 2-hydroxyl group of glycerate, leading to the formation of 2-phospho-D-glycerate. The removal of a molecule of water by an enolase in the presence of Mg2+ converts 2-phospho-D-glycerate into phosphoenolpyruvate (PEP). The final step of glycolysis involves the ketolization of PEP to pyruvate by a pyruvate kinase, leading to the release of a molecule of ATP. Note on the sucrose-starch relationship: Sucrose and starch biosyntheses are compartmentalized. Sucrose is synthesized in the cytosol, whereas starch is produced in the plastids. The two metabolic route intersect however at the level of 3-phospho-D-glycerate, which can be translocated across the chloroplast membrane via a 3PGA/Pi translocator.
